Organism: Zea mays NC358
Source: MaizeGDB_E2P2_NC358 E2P2 pathway table (computationally predicted pathway/genome database)

Reaction steps:
1. L-aspartate + 2-oxoglutarate <=> oxaloacetate + L-glutamate (EC 2.6.1.1)
   enzyme: aspartate transaminase, encoded by Zm00037ab044010, Zm00037ab147020, Zm00037ab153290, Zm00037ab241890, Zm00037ab261080, Zm00037ab347800, Zm00037ab352760

Genes (7): Zm00037ab044010, Zm00037ab147020, Zm00037ab153290, Zm00037ab241890, Zm00037ab261080, Zm00037ab347800, Zm00037ab352760

The pathway described above is: L-aspartate degradation I

Identifier: ASPARTATE-DEG1-PWY
Pathway class: L-aspartate Degradation
Evidence in the reference record: computational

Summary (from the reference record of this pathway):
In prokaryotes and eukaryotes the four-carbon amino acid aspartate is converted to the corresponding keto acid oxaloacetate by transamination using α-ketoglutarate as acceptor of the amino group. This reversible reaction also biosynthesizes aspartate (see pathway L-aspartate biosynthesis). Oxaloacetate is a tricarboxylic acid (TCA) cycle intermediate, as shown in the pathway link. Oxaloacetate can also be converted by phosphoenolpyruvate carboxykinase to phosphoenolpyruvate for use in gluconeogenesis (see pathway gluconeogenesis I). Aspartate is therefore a link between amino acid and carbohydrate metabolism. In addition, aspartate is a precursor for the biosynthesis of many other compounds including lysine, threonine, methionine and NAD+ (see aspartate superpathway and L-aspartate biosynthesis).

There are also several other routes for aspartate degradation. In mammals and most land vertebrates, aspartate can be degraded by entering the urea cycle at the point of citrulline, and is ultimately converted to fumarate (see pathway urea cycle). In another eukaryotic route, aspartate is degraded to malate as part of the reversible malate-aspartate shuttle found in liver, heart and kidney. This is one of several shuttle mechanisms used to transfer electrons from cytosolic NADH produced by glycolysis into the mitochondrion, because NADH itself cannot cross the inner mitochondrial membrane (see pathway L-aspartate degradation II). In prokaryotes, aspartate can be degraded to fumarate by aspartate ammonia-lyase (see pathway L-glutamate degradation II). [Voet04] [Gottschalk86] [Salway04a]
